Pathway: Thiamine metabolism - Leishmania panamensis
KEGG pathway lpan00730
Organism: Leishmania panamensis (Eukaryotes > Protists > Euglenozoa > Kinetoplasts)
The steps and any description are KEGG's general ones. This genome's genes are matched to them by orthology.
Only part of this genome's gene assignments is listed here.
Class: Metabolism > Metabolism of cofactors and vitamins

Reactions
  Thiamin diphosphate => Thiamin triphosphate. Thiamin diphosphate + ADP <=> Thiamin triphosphate + AMP (R11319, EC 2.7.4.3). Catalysed by adenylate kinase: LPMP_252470.
  [Enzyme]-cysteine + L-Cysteine => [Enzyme]-S-sulfanylcysteine. [Enzyme]-cysteine + L-Cysteine <=> [Enzyme]-S-sulfanylcysteine + L-Alanine (R07460, EC 2.8.1.7). Catalysed by cysteine desulfurase: LPMP_271050.
